Pyridoxal 5'-phosphate salvage in Sclerotinia trifoliorum

Class: Cofactor metabolism. Proteins placed by automatic annotation (unreviewed entries).

Sub-pathway: pyridoxal 5'-phosphate from pyridoxine 5'-phosphate
Step 1 of 1: pyridoxal 5'-phosphate synthase (EC 1.4.3.5). Genes: SCLTRI_LOCUS6107 (A0A8H2VX80)
  pyridoxine 5'-phosphate + O2 = pyridoxal 5'-phosphate + H2O2 [RHEA:15149]
  pyridoxamine 5'-phosphate + O2 + H2O = pyridoxal 5'-phosphate + H2O2 + NH4(+) [RHEA:15817]
